Organism: Bacteroides faecium. Proteins placed by automatic annotation (unreviewed entries).

Member: beta-ketoacyl-[acyl-carrier-protein] synthase III (EC 2.3.1.180). Genes: fabH (BacF7301_08445, A0A6H0KL53), fabH (BacF7301_17195, A0A6H0KTF7)
  malonyl-[ACP] + acetyl-CoA + H(+) = 3-oxobutanoyl-[ACP] + CO2 + CoA [RHEA:12080]
Member: 3-oxoacyl-[acyl-carrier-protein] reductase (EC 1.1.1.100). Genes: fabG (BacF7301_07580, A0A6H0KLF4)
  a (3R)-hydroxyacyl-[ACP] + NADP(+) = a 3-oxoacyl-[ACP] + NADPH + H(+) [RHEA:17397]
Member: beta-ketoacyl-[acyl-carrier-protein] synthase I (EC 2.3.1.41); beta-ketoacyl-[acyl-carrier-protein] synthase II (EC 2.3.1.179). Genes: fabF (BacF7301_06195, A0A6H0KK62)
  a fatty acyl-[ACP] + malonyl-[ACP] + H(+) = a 3-oxoacyl-[ACP] + holo-[ACP] + CO2 [RHEA:22836]
  (9Z)-hexadecenoyl-[ACP] + malonyl-[ACP] + H(+) = 3-oxo-(11Z)-octadecenoyl-[ACP] + holo-[ACP] + CO2 [RHEA:55040]
Other members. Genes: acpP (BacF7301_06200, A0A6H0KL26), BacF7301_23455 (A0A6H0KV45)

Pathway: fatty acid biosynthesis (lipid metabolism) in Bacteroides faecium.
